# Biosynthesis of various plant secondary metabolites - Yersinia fenwicki NZRM 4767
KEGG pathway yfe00999
Organism: Yersinia fenwicki NZRM 4767
Genes are placed on KEGG's reference pathway by orthology. The organism may not use every step.
Only part of this genome's gene assignments is listed here.
Class: Metabolism > Biosynthesis of other secondary metabolites

## Reactions
* L-Methionine => S-Adenosyl-L-methionine. Orthophosphate + Diphosphate + S-Adenosyl-L-methionine <=> ATP + L-Methionine + H2O (R00177, EC 2.5.1.6). Catalysed by S-adenosylmethionine synthetase: metK (ACF3VQ_03875).
